Organism: Lotus japonicus
Source: MapMan bin assignment (PLAZA 5.0)

Genes assigned to this bin (2):
- Lj3g0006306
- Lj3g0019822

MapMan bin: Cell wall organisation > cellulose > cellulose synthase complex (CSC) > CSC trafficking > regulatory protein (SHOU4)
Identifier: 21.1.1.3.1
Parent bin: Cell wall organisation > cellulose > cellulose synthase complex (CSC) > CSC trafficking
